UMP biosynthesis via de novo pathway in Enterococcus casseliflavus EC20

Class: Pyrimidine metabolism. Proteins placed by automatic annotation (unreviewed entries).

Sub-pathway: (S)-dihydroorotate from bicarbonate
Step 1 of 3: carbamoyl-phosphate synthase (glutamine-hydrolyzing) (EC 6.3.5.5); glutaminase (EC 3.5.1.2). Genes: carA (ECBG_00991, C9A8B1)
  hydrogencarbonate + L-glutamine + 2 ATP + H2O = carbamoyl phosphate + L-glutamate + 2 ADP + phosphate + 2 H(+) [RHEA:18633]
  L-glutamine + H2O = L-glutamate + NH4(+) [RHEA:15889]
Step 1 of 3: carbamoyl-phosphate synthase (glutamine-hydrolyzing) (EC 6.3.5.5); carbamoyl-phosphate synthase (ammonia) (EC 6.3.4.16). Genes: carB (ECBG_00990, C9A8B0)
  hydrogencarbonate + L-glutamine + 2 ATP + H2O = carbamoyl phosphate + L-glutamate + 2 ADP + phosphate + 2 H(+) [RHEA:18633]
  hydrogencarbonate + NH4(+) + 2 ATP = carbamoyl phosphate + 2 ADP + phosphate + 2 H(+) [RHEA:18029]
Step 2 of 3: aspartate carbamoyltransferase (EC 2.1.3.2). Genes: pyrB (ECBG_00993, C9A8B3)
  carbamoyl phosphate + L-aspartate = N-carbamoyl-L-aspartate + phosphate + H(+) [RHEA:20013]
Step 3 of 3: dihydroorotase (EC 3.5.2.3). Genes: pyrC (ECBG_00992, C9A8B2)
  (S)-dihydroorotate + H2O = N-carbamoyl-L-aspartate + H(+) [RHEA:24296]

Sub-pathway: orotate from (S)-dihydroorotate (NAD(+) route)
Step 1 of 1: dihydroorotate dehydrogenase (NAD(+)) (EC 1.3.1.14). Genes: pyrD (ECBG_00988, C9A8A8)
  (S)-dihydroorotate + NAD(+) = orotate + NADH + H(+) [RHEA:13513]
  (S)-dihydroorotate + A = orotate + AH2 [RHEA:18073]

Sub-pathway: UMP from orotate
Step 1 of 2: orotate phosphoribosyltransferase (EC 2.4.2.10). Genes: pyrE (ECBG_00986, C9A8A6)
  orotidine 5'-phosphate + diphosphate = orotate + 5-phospho-alpha-D-ribose 1-diphosphate [RHEA:10380]
Step 2 of 2: orotidine-5'-phosphate decarboxylase (EC 4.1.1.23). Genes: pyrF (ECBG_00987, C9A8A7)
  orotidine 5'-phosphate + H(+) = UMP + CO2 [RHEA:11596]

Not placed at a step:
Member: dihydroorotate oxidase (fumarate) (EC 1.3.98.1). Genes: pyrD (ECBG_02253, C9A5T0)
  (S)-dihydroorotate + fumarate = orotate + succinate [RHEA:30059]
  (S)-dihydroorotate + A = orotate + AH2 [RHEA:18073]
Other members. Genes: pyrK (ECBG_00989, C9A8A9)
